Taurine biosynthesis in Setophaga kirtlandii

Class: Organosulfur biosynthesis. Proteins placed by automatic annotation (unreviewed entries).

Sub-pathway: hypotaurine from L-cysteine
Step 1 of 2: cysteine dioxygenase (EC 1.13.11.20). Genes: Cdo1 (SETKIR_R05687, A0A7L0R2J9)
  L-cysteine + O2 = 3-sulfino-L-alanine + H(+) [RHEA:20441]
